LPS core biosynthesis in Hymenobacter rubripertinctus

Class: Bacterial outer membrane biogenesis. Proteins placed by automatic annotation (unreviewed entries).

Member: lipid IVA 3-deoxy-D-manno-octulosonic acid transferase (EC 2.4.99.12). Genes: D0T11_02870 (A0A418R7V3)
  lipid IVA (E. coli) + CMP-3-deoxy-beta-D-manno-octulosonate = alpha-Kdo-(2->6)-lipid IVA (E. coli) + CMP + H(+) [RHEA:28066]
